# Protein homeostasis > ubiquitin-proteasome system > membrane-associated protein degradation > ER-associated protein degradation (ERAD) > HRD1 E3 ubiquitin ligase complex > associated plant-specific component EBS7

Organism: Vanilla planifolia
Source: MapMan bin assignment (PLAZA 5.0)

Genes assigned to this bin (1):
- HPP92_004703

Identifier: 19.2.4.2.1.5
Parent bin: Protein homeostasis > ubiquitin-proteasome system > membrane-associated protein degradation > ER-associated protein degradation (ERAD) > HRD1 E3 ubiquitin ligase complex
